chitin degradation II (Vibrio)

Organism: Amborella trichopoda
Source: AmborellaCyc enzyme list, placed on PMN pathways by enzyme name (computationally predicted pathway/genome database)

Identifier: PWY-6902
Pathway class: Chitin Degradation; Glycan Pathways
Evidence in the reference record: computational

Summary (from the reference record of this pathway):
General Background Chitin is the second most abundant biologically produced polymer (cellulose is the most abundant). Chitin is found in the cell walls of fungi, yeast and green algae, as well as the exoskeletons of crustaceans (including planktonic types) and insects. In the marine environment chitin is an abundant polysaccharide that is a source of carbon and nitrogen for marine organisms. Its degradation by several genera of marine chitinolytic bacteria is part of the cycling of nutrients in ocean water. In addition to ocean water, chitinase genes have been identified in bacteria from freshwater and saline lakes, estuaries, and soil. Within bacteria, the ability to degrade chitin appears to be limited to the Proteobacteria, Bacteroidetes, Actinobacteria and Firmicutes (in [PMID 17933912] and reviewed in [PMID 21607543]). Some bacterial species have been shown to contain multiple chitinase genes to efficiently utilize different forms of chitin and some of its by-products [PMID 16535505]. Chitin degradation is also important in the terrestrial environment where it is degraded by chitinolytic enzymes in plants, fungi, insects and mammals, as well as other bacteria. The pathway shown here is the beginning of the chitin catabolic pathway as studied in the family Vibrionaceae (the later part of the pathway is described in chitin derivatives degradation. However, since the enzymes EC 3.2.1.14, chitinase and EC 3.2.1.52, β-N-acetylhexosaminidase are also found in many other organisms, this segment of the pathway is potentially present in a wide taxonomic range. About This Pathway The chitin catabolic pathway has been studied in species of the genus Vibrio [PMID 1761533, 11850417, 17933912, 19553519]. The proposed pathway shown here for Vibrio cholerae and Vibrio furnissii involves a core set of genes that appear to be conserved in members of the family Vibrionaceae. The predicted gene functions are based on a combination of biochemical evidence in Vibrio species, microarray expression data, experimental evidence, and bioinformatic predictions [PMID 17933912]. Overall, chitin utilization is a highly complex process that has been divided into several stages (sensing, attachment, extracellular degradation, uptake and catabolism) and involves many genes [PMID 14699052, 14983042]. The overall pathway spans the extracellular space, periplasm, and cytosol. This pathway shows reactions that can occur in the extracellular space and periplasm, as proposed and summarized in [PMID 17933912]. The cytosolic reactions are shown in pathway chitin derivatives degradation as indicated by the pathway link. Several extracellular chitinases break down the chitin polymer into chitodextrins greater than two residues in length (N-acetyl-D-glucosamine oligosaccharides, GlcNAcn) [PMID 9791107, 14983042, 16535505]. These oligosaccharides are transported into the periplasm via a specific outer membrane known as chitoporin [PMID 10913115]. Any GlcNAc monomers (N-acetyl-D-glucosamine) or GlcNAc dimers (N,N'-diacetylchitobiose) are believed to enter via nonspecific outer membrane porins (not shown) [PMID 17933912]. In the periplasm, chitodextrinases [PMID 8969204] and β-N-acetylglucosaminidases [PMID 8969205] degrade the GlcNAc oligosaccharides to monomers and dimers. The dimer (N,N'-diacetylchitobiose) is transported across the inner membrane into the cytosol by an ABC-type transporter (as shown in pathway chitin derivatives degradation) [PMID 14699052, 8969203, 17933912]. The monomer (N-acetyl-D-glucosamine) can be transported across the inner membrane into the cytosol with concomitant phosphorylation to N-acetyl-D-glucosamine 6-phosphate by a PTSGlcNAc transporter (as shown in pathway chitin derivatives degradation) [PMID 8969209, 14699052, 17933912]. The Vibrio furnissii GlcNAc/Glc PTS permease has been partially characterized [PMID 8969209]. Although not shown in this pathway, it has been suggested that because some forms of natural chitin can contain deacetylated residues (see chitin deacetylase and [PMID 16878976]) partially deacetylated chitooligosaccharides might also be found in the periplasm ([PMID 17933912]). For example, the disaccharide GlcNAc-GlcN (N-acetyl-β-D-glucosaminyl-(1→4)-D-glucosamine) was proposed to be catabolized in the periplasm by a deacetylase (VC1280) [PMID 17933912]. However, the VC1280 enzyme (see chitin oligosaccharide deacetylase) was shown by [PMID 17884842] to be secreted into the extracellular medium. It was specific for the penultimate GlcNAc moiety at the nonreducing end of chitooligosaccharides, but its action on substrate GlcNAc-GlcN was not experimentally tested. If the proposed product (GlcN)2 (chitobiose) is present in the periplasm, it could undergo PTS transport into the cytosol with concomitant phosphorylation [PMID 14983042, 17933912] as shown in pathway chitin derivatives degradation. Some other Vibrio species such as Vibrio parahaemolyticus and Vibrio alginolyticus, contain a gene that encodes an extracellular chitin disaccharide deacetylase, EC 3.5.1.105 (see chitin oligosaccharide deacetylase and chitin disaccharide deacetylase for these organisms, respectively). These enzymes hydrolyze the acetamide bond at the reducing end residue of N,N'-diacetylchitobiose (the major hydrolysis product of extracellular chitinase) to produce extracellular GlcNAc-GlcN (N-acetyl-β-D-glucosaminyl-(1→4)-D-glucosamine). This latter compound has been shown in Vibrio parahaemolyticus to be a specific inducer of chitinolytic enzyme synthesis and also a chemotactic attractant in these organisms [PMID 19553519, 21575022]. Carnivorous Plants A few plants have specialized their physiology to consume and digest insects as a source of nutrients [PMID 20009546]. Several species of carnivorous plants are known, including Nepenthes, popularly known as the pitcher plant. These plants produce pitchers, specialized morphological adaptations geared to trap, retain and digest insects [PMID 21135573]. The pitchers contain a highly acidic fluid rich in digestive enzymes. Studies have shown that when a prey is trapped the pH in the pitcher fluid drops due to the activity of proton pumps [PMID 11525511]. Several enzymes have been reported in the pitcher fluid, including β-D-xylosidase, β-1,3-glucanase and chitinases. The chitinases are essential for the degradation of the hard chitin exteriors of the insect prey [PMID 18183948].

Steps:
1. chitin + H2O => 2 chitodextrin (EC 3.2.1.14; 3.2.1.14-RXN)
   enzyme: endochitinase, encoded by V1.0_SCAFFOLD00014.107, V1.0_SCAFFOLD00045.135, V1.0_SCAFFOLD00001.284, V1.0_SCAFFOLD00001.285, V1.0_SCAFFOLD00001.277, V1.0_SCAFFOLD00001.287, V1.0_SCAFFOLD00001.282, V1.0_SCAFFOLD00001.283, V1.0_SCAFFOLD00001.288, V1.0_SCAFFOLD00027.68, V1.0_SCAFFOLD00016.67, V1.0_SCAFFOLD00150.6, V1.0_SCAFFOLD00095.61, V1.0_SCAFFOLD00095.62, V1.0_SCAFFOLD00111.15, V1.0_SCAFFOLD00023.131, V1.0_SCAFFOLD00095.151, V1.0_SCAFFOLD00095.63, V1.0_SCAFFOLD00023.132, V1.0_SCAFFOLD00023.130, V1.0_SCAFFOLD00044.192, V1.0_SCAFFOLD00071.35, V1.0_SCAFFOLD00066.267, V1.0_SCAFFOLD00066.266, V1.0_SCAFFOLD00079.103, V1.0_SCAFFOLD00079.104, V1.0_SCAFFOLD00003.449
2. a chitodextrin [out] => a chitodextrin [in] (TRANS-RXN-323)
   no enzyme is linked to this step in the database
3. a chitodextrin + n H2O => n N,N'-diacetylchitobiose + N,N',N''-triacetylchitotriose (EC 3.2.1.202; RXN-12623)
   no enzyme is linked to this step in the database
4. N,N',N''-triacetylchitotriose + H2O => N,N'-diacetylchitobiose + N-acetyl-D-glucosamine (EC 3.2.1.52; RXN-12626)
   no enzyme is linked to this step in the database
5. N,N'-diacetylchitobiose + H2O => 2 N-acetyl-D-glucosamine (EC 3.2.1.52; RXN-12625)
   no enzyme is linked to this step in the database
   follows step 3

Genes (27): V1.0_SCAFFOLD00014.107, V1.0_SCAFFOLD00045.135, V1.0_SCAFFOLD00001.284, V1.0_SCAFFOLD00001.285, V1.0_SCAFFOLD00001.277, V1.0_SCAFFOLD00001.287, V1.0_SCAFFOLD00001.282, V1.0_SCAFFOLD00001.283, V1.0_SCAFFOLD00001.288, V1.0_SCAFFOLD00027.68, V1.0_SCAFFOLD00016.67, V1.0_SCAFFOLD00150.6, V1.0_SCAFFOLD00095.61, V1.0_SCAFFOLD00095.62, V1.0_SCAFFOLD00111.15, V1.0_SCAFFOLD00023.131, V1.0_SCAFFOLD00095.151, V1.0_SCAFFOLD00095.63, V1.0_SCAFFOLD00023.132, V1.0_SCAFFOLD00023.130, V1.0_SCAFFOLD00044.192, V1.0_SCAFFOLD00071.35, V1.0_SCAFFOLD00066.267, V1.0_SCAFFOLD00066.266, V1.0_SCAFFOLD00079.103, V1.0_SCAFFOLD00079.104, V1.0_SCAFFOLD00003.449
